Alpha-ribazole biosynthesis in Flavobacterium chilense

Class: Nucleoside biosynthesis. Proteins placed by automatic annotation (unreviewed entries).

Sub-pathway: alpha-ribazole from 5,6-dimethylbenzimidazole
Step 1 of 2: nicotinate-nucleotide--dimethylbenzimidazole phosphoribosyltransferase (EC 2.4.2.21). Genes: cobT (SAMN05444484_10482, A0A1M7G6U9)
  5,6-dimethylbenzimidazole + nicotinate beta-D-ribonucleotide = alpha-ribazole 5'-phosphate + nicotinate + H(+) [RHEA:11196]
